# Flagellar assembly - Legionella longbeachae
KEGG pathway llo02040
Organism: Legionella longbeachae (Prokaryotes > Bacteria > other Gammaproteobacteria > Legionella)
The steps and any description are KEGG's general ones. This genome's genes are matched to them by orthology.
Class: Cellular Processes > Cell motility

[Genes]
- flgD (LLO_1317): Flagellar basal-body rod modification protein FlgD [K02389]
- LLO_0850: Homologous to negative regulator of flagellin synthesis FlgM (Anti-sigma-28 factor) [K02398]
- rpoD (LLO_2858): RNA polymerase sigma factor rpoD (Sigma-70) [K03086]
- fleQ (LLO_2013): transcriptional regulator FleQ [K10941]
- rpoN (LLO_2709): RNA polymerase sigma-54 factor (sigma-L) [K03092]
- fleR (LLO_2319): putative two-component response regulator [K10943]
- fliA (LLO_1128): sigma factor 28 [K02405]
